Organism: Limosilactobacillus rudii. Proteins placed by automatic annotation (unreviewed entries).

Member: glucosamine-1-phosphate N-acetyltransferase (EC 2.3.1.157); UDP-N-acetylglucosamine diphosphorylase (EC 2.7.7.23). Genes: glmU (H5S09_10240, A0A7W3UMJ3)
  alpha-D-glucosamine 1-phosphate + acetyl-CoA = N-acetyl-alpha-D-glucosamine 1-phosphate + CoA + H(+) [RHEA:13725]
  N-acetyl-alpha-D-glucosamine 1-phosphate + UTP + H(+) = UDP-N-acetyl-alpha-D-glucosamine + diphosphate [RHEA:13509]

Pathway: LPS lipid A biosynthesis (bacterial outer membrane biogenesis) in Limosilactobacillus rudii.
